L-threonine degradation via oxydo-reductase pathway in Candidatus Pantoea soli

Class: Amino-acid degradation. Proteins placed by automatic annotation (unreviewed entries).

Sub-pathway: glycine from L-threonine
Step 1 of 2: L-threonine 3-dehydrogenase (EC 1.1.1.103). Genes: tdh (D8B20_16940, A0A518XH27)
  L-threonine + NAD(+) = (2S)-2-amino-3-oxobutanoate + NADH + H(+) [RHEA:13161]
Step 2 of 2: glycine C-acetyltransferase (EC 2.3.1.29). Genes: kbl (D8B20_16945, A0A518XGY2)
  glycine + acetyl-CoA = (2S)-2-amino-3-oxobutanoate + CoA [RHEA:20736]
